Organism: Lysobacter enzymogenes. Proteins placed by automatic annotation (unreviewed entries).

Sub-pathway: (R)-pantoate from 3-methyl-2-oxobutanoate
Step 1 of 2: 3-methyl-2-oxobutanoate hydroxymethyltransferase (EC 2.1.2.11). Genes: panB (GLE_3176, A0A0S2DIZ3)
  (6R)-5,10-methylene-5,6,7,8-tetrahydrofolate + 3-methyl-2-oxobutanoate + H2O = 2-dehydropantoate + (6S)-5,6,7,8-tetrahydrofolate [RHEA:11824]

Sub-pathway: beta-alanine from L-aspartate
Step 1 of 1: aspartate 1-decarboxylase (EC 4.1.1.11). Genes: panD (GLE_3173, A0A0S2DIK7)
  L-aspartate + H(+) = beta-alanine + CO2 [RHEA:19497]

Sub-pathway: (R)-pantothenate from (R)-pantoate and beta-alanine
Step 1 of 1: pantoate--beta-alanine ligase (AMP-forming) (EC 6.3.2.1). Genes: panC (GLE_3174, A0A0S2DJR3)
  (R)-pantoate + beta-alanine + ATP = (R)-pantothenate + AMP + diphosphate + H(+) [RHEA:10912]

Pathway: (R)-pantothenate biosynthesis (cofactor biosynthesis) in Lysobacter enzymogenes.
